Molybdopterin biosynthesis in Pseudomonas vancouverensis

Class: Cofactor biosynthesis. Proteins placed by automatic annotation (unreviewed entries).

Member: molybdopterin synthase (EC 2.8.1.12). Genes: moaE (EIY72_24290, A0A1H2M1Z8)
  2 [molybdopterin-synthase sulfur-carrier protein]-C-terminal-Gly-aminoethanethioate + cyclic pyranopterin phosphate + H2O = molybdopterin + 2 [molybdopterin-synthase sulfur-carrier protein]-C-terminal Gly-Gly + 2 H(+) [RHEA:26333]
Member: molybdopterin molybdotransferase (EC 2.10.1.1). Genes: EIY72_27855 (A0A1H2P255)
  adenylyl-molybdopterin + molybdate = Mo-molybdopterin + AMP + H(+) [RHEA:35047]
Member: cyclic pyranopterin monophosphate synthase (EC 4.6.1.17). Genes: moaC (EIY72_24280, A0A1H2M2M6)
  (8S)-3',8-cyclo-7,8-dihydroguanosine 5'-triphosphate = cyclic pyranopterin phosphate + diphosphate [RHEA:49580]
Other members. Genes: moaB (EIY72_27860, A0A1H2P269)
